One subsystem of KBase model GCF_000013865.1, a genome-scale metabolic model of Polaromonas sp. JS666: 3 reactions and 2 genes.
The model file names no subsystems; reactions are grouped by the subsystem or pathway that their identifiers have in BiGG, VMH, KEGG or MetaCyc, so a group may be only a fragment of its pathway.

reaction | equation | compartment | EC | gene rule | PMID
alanine racemase | L-Alanine <=> D-Alanine | cytosol | 5.1.1.1 | BPRO_RS00970 | -
D-Alanine:2-oxoglutarate aminotransferase | 2-Oxoglutarate + D-Alanine <=> Pyruvate + D-Glutamate | cytosol | 2.6.1.21 | BPRO_RS01595 | -
D-AlanineD-Alanine ligase (ADP-forming) | ATP + 2 D-Alanine => ADP + Phosphate + H+ + Ala-Ala | cytosol | 6.3.2.4 | - | -

Genes: BPRO_RS01595, BPRO_RS00970

Subsystem: D-Alanine metabolism